Organism: Nordella HKS 07, genome GCF_011046735.1 (Alphaproteobacteria); 2 of 2 orthologous groups of one pathway present.

- AdhE, Succinate-semialdehyde dehydrogenase (COG1012; EC 1.2.1.16): G5V57_RS00190 (WP_165165544.1, 476 aa), G5V57_RS01675 (WP_165165902.1, 523 aa), G5V57_RS04200 (WP_165166340.1, 464 aa), G5V57_RS07010 (WP_165166828.1, 523 aa), G5V57_RS09675 (WP_165167294.1, 499 aa), G5V57_RS09720 (WP_165173996.1, 483 aa), G5V57_RS11795 (WP_165167703.1, 479 aa), G5V57_RS13585 (WP_165168018.1, 792 aa), G5V57_RS14920 (WP_165168275.1, 499 aa), G5V57_RS16550 (WP_165168702.1, 478 aa), G5V57_RS17135 (WP_165168807.1, 496 aa), G5V57_RS17140 (WP_165168808.1, 506 aa), G5V57_RS17155 (WP_165168811.1, 499 aa), G5V57_RS21710 (WP_165169628.1, 491 aa), G5V57_RS22790 (WP_165169824.1, 486 aa), G5V57_RS25495 (WP_165170628.1, 489 aa), G5V57_RS27715 (WP_165171474.1, 495 aa), G5V57_RS30960 (WP_246737430.1, 511 aa)
  (1) succinate semialdehyde + NADP(+) + H2O = succinate + NADPH + 2 H(+). (2) succinate semialdehyde + NAD(+) + H2O = succinate + NADH + 2 H(+)
- PutA, Proline dehydrogenase (COG0506; EC 1.5.5.2): G5V57_RS28410 (WP_165171670.1, 1052 aa), G5V57_RS30485 (WP_165172450.1, 311 aa)
  L-proline + a quinone = (S)-1-pyrroline-5-carboxylate + a quinol + H(+)

Pathway or system: Proline degradation.
